Aminoacyl-tRNA biosynthesis - Amphritea japonica
KEGG pathway ajp00970
Organism: Amphritea japonica (Prokaryotes > Bacteria > other Gammaproteobacteria > Amphritea)
Genes are placed on KEGG's reference pathway by orthology. The organism may not use every step.
Class: Genetic Information Processing > Translation

## Reactions
L-Tyrosine => L-Tyrosyl-tRNA(Tyr). ATP + L-Tyrosine + tRNA(Tyr) <=> AMP + Diphosphate + L-Tyrosyl-tRNA(Tyr) (R02918, EC 6.1.1.1). Catalysed by tyrosyl-tRNA synthetase: tyrS (AMJAP_3064).
L-Alanine => L-Alanyl-tRNA. ATP + L-Alanine + tRNA(Ala) <=> AMP + Diphosphate + L-Alanyl-tRNA (R03038, EC 6.1.1.7). Catalysed by alanyl-tRNA synthetase: alaS (AMJAP_0525).
L-Arginine => L-Arginyl-tRNA(Arg). ATP + L-Arginine + tRNA(Arg) <=> AMP + Diphosphate + L-Arginyl-tRNA(Arg) (R03646, EC 6.1.1.19). Catalysed by arginyl-tRNA synthetase: argS (AMJAP_0293).
L-Asparaginyl-tRNA(Asn) => L-Aspartyl-tRNA(Asn). L-Asparaginyl-tRNA(Asn) + L-Glutamate + Orthophosphate + ADP <=> L-Aspartyl-tRNA(Asn) + L-Glutamine + ATP + H2O (R04212, EC 6.3.5.6). Catalysed by aspartyl-tRNA(Asn)/glutamyl-tRNA(Gln) amidotransferase subunit A: AMJAP_2708; aspartyl-tRNA(Asn)/glutamyl-tRNA(Gln) amidotransferase subunit B: gatB (AMJAP_2709); aspartyl-tRNA(Asn)/glutamyl-tRNA(Gln) amidotransferase subunit C: gatC (AMJAP_2707).
L-Cysteine => L-Cysteinyl-tRNA(Cys). ATP + L-Cysteine + tRNA(Cys) <=> AMP + Diphosphate + L-Cysteinyl-tRNA(Cys) (R03650, EC 6.1.1.16). Catalysed by cysteinyl-tRNA synthetase: cysS (AMJAP_1719).
L-Glutamine => Glutaminyl-tRNA. ATP + L-Glutamine + tRNA(Gln) <=> AMP + Diphosphate + Glutaminyl-tRNA (R03652, EC 6.1.1.18). Catalysed by glutaminyl-tRNA synthetase: glnS (AMJAP_1722).
Glutaminyl-tRNA => L-Glutamyl-tRNA(Gln). Glutaminyl-tRNA + L-Glutamate + Orthophosphate + ADP <=> L-Glutamyl-tRNA(Gln) + L-Glutamine + ATP + H2O (R03905, EC 6.3.5.7). Catalysed by aspartyl-tRNA(Asn)/glutamyl-tRNA(Gln) amidotransferase subunit A: AMJAP_2708; aspartyl-tRNA(Asn)/glutamyl-tRNA(Gln) amidotransferase subunit B: gatB; aspartyl-tRNA(Asn)/glutamyl-tRNA(Gln) amidotransferase subunit C: gatC.
Glycine => Glycyl-tRNA(Gly). ATP + Glycine + tRNA(Gly) <=> AMP + Diphosphate + Glycyl-tRNA(Gly) (R03654, EC 6.1.1.14). Catalysed by glycyl-tRNA synthetase alpha chain: glyQ (AMJAP_0022); glycyl-tRNA synthetase beta chain: glyS (AMJAP_0021).
L-Histidine => L-Histidyl-tRNA(His). ATP + L-Histidine + tRNA(His) <=> AMP + Diphosphate + L-Histidyl-tRNA(His) (R03655, EC 6.1.1.21). Catalysed by histidyl-tRNA synthetase: hisS (AMJAP_2795).
L-Isoleucine => L-Isoleucyl-tRNA(Ile). ATP + L-Isoleucine + tRNA(Ile) <=> AMP + Diphosphate + L-Isoleucyl-tRNA(Ile) (R03656, EC 6.1.1.5). Catalysed by isoleucyl-tRNA synthetase: ileS (AMJAP_3152).
L-Leucine => L-Leucyl-tRNA. ATP + L-Leucine + tRNA(Leu) <=> AMP + Diphosphate + L-Leucyl-tRNA (R03657, EC 6.1.1.4). Catalysed by leucyl-tRNA synthetase: leuS (AMJAP_0438).
L-Lysine => L-Lysyl-tRNA. ATP + L-Lysine + tRNA(Lys) <=> AMP + Diphosphate + L-Lysyl-tRNA (R03658, EC 6.1.1.6). Catalysed by lysyl-tRNA synthetase, class II: lysS (AMJAP_2834).
L-Methionine => L-Methionyl-tRNA. ATP + L-Methionine + tRNA(Met) <=> AMP + Diphosphate + L-Methionyl-tRNA (R03659, EC 6.1.1.10). Catalysed by methionyl-tRNA synthetase: metG (AMJAP_1147).
L-Methionyl-tRNA + 10-Formyltetrahydrofolate <=> Tetrahydrofolate + N-Formylmethionyl-tRNA (R03940, EC 2.1.2.9). Catalysed by methionyl-tRNA formyltransferase: fmt (AMJAP_0028).
L-Phenylalanine => L-Phenylalanyl-tRNA(Phe). ATP + L-Phenylalanine + tRNA(Phe) <=> AMP + Diphosphate + L-Phenylalanyl-tRNA(Phe) (R03660, EC 6.1.1.20). Catalysed by phenylalanyl-tRNA synthetase alpha chain: pheS (AMJAP_2601); phenylalanyl-tRNA synthetase beta chain: pheT (AMJAP_2600).
L-Proline => L-Prolyl-tRNA(Pro). ATP + L-Proline + tRNA(Pro) <=> AMP + Diphosphate + L-Prolyl-tRNA(Pro) (R03661, EC 6.1.1.15). Catalysed by prolyl-tRNA synthetase: proS (AMJAP_1421).
L-Serine => L-Seryl-tRNA(Ser). ATP + L-Serine + tRNA(Ser) <=> AMP + Diphosphate + L-Seryl-tRNA(Ser) (R03662, EC 6.1.1.11). Catalysed by seryl-tRNA synthetase: serS (AMJAP_1686).
L-Threonine => L-Threonyl-tRNA(Thr). ATP + L-Threonine + tRNA(Thr) <=> AMP + Diphosphate + L-Threonyl-tRNA(Thr) (R03663, EC 6.1.1.3). Catalysed by threonyl-tRNA synthetase: thrS (AMJAP_2605).
L-Tryptophan => L-Tryptophanyl-tRNA(Trp). ATP + L-Tryptophan + tRNA(Trp) <=> AMP + Diphosphate + L-Tryptophanyl-tRNA(Trp) (R03664, EC 6.1.1.2). Catalysed by tryptophanyl-tRNA synthetase: trpS (AMJAP_0948).
L-Valine => L-Valyl-tRNA(Val). ATP + L-Valine + tRNA(Val) <=> AMP + Diphosphate + L-Valyl-tRNA(Val) (R03665, EC 6.1.1.9). Catalysed by valyl-tRNA synthetase: valS (AMJAP_2848).
L-Aspartate => L-Aspartyl-tRNA(Asp). tRNA(Asp) + L-Aspartate + ATP <=> L-Aspartyl-tRNA(Asp) + Diphosphate + AMP (R05577, EC 6.1.1.12). Catalysed by aspartyl-tRNA synthetase: aspS (AMJAP_1920).
L-Glutamate => L-Glutamyl-tRNA(Glu). tRNA(Glu) + L-Glutamate + ATP <=> L-Glutamyl-tRNA(Glu) + Diphosphate + AMP (R05578, EC 6.1.1.17). Catalysed by glutamyl-tRNA synthetase: gltX (AMJAP_2229).
L-Serine => L-Seryl-tRNA(Sec). ATP + L-Serine + tRNA(Sec) <=> AMP + Diphosphate + L-Seryl-tRNA(Sec) (R08218, EC 6.1.1.11). Catalysed by seryl-tRNA synthetase: serS.

## Other genes on the map
AMJAP_t39: tRNA-Ala [K14218]
AMJAP_t14: tRNA-Ala [K14218]
AMJAP_t49: tRNA-Ala [K14218]
AMJAP_t61: tRNA-Ala [K14218]
AMJAP_t64: tRNA-Ala [K14218]
AMJAP_t72: tRNA-Ala [K14218]
AMJAP_t04: tRNA-Arg [K14219]
AMJAP_t08: tRNA-Arg [K14219]
AMJAP_t09: tRNA-Arg [K14219]
AMJAP_t10: tRNA-Arg [K14219]
AMJAP_t23: tRNA-Arg [K14219]
AMJAP_t19: tRNA-Asn [K14220]
AMJAP_t20: tRNA-Asn [K14220]
AMJAP_t53: tRNA-Asn [K14220]
AMJAP_t31: tRNA-Asp [K14221]
AMJAP_t22: tRNA-Asp [K14221]
AMJAP_t33: tRNA-Asp [K14221]
AMJAP_t35: tRNA-Asp [K14221]
AMJAP_t37: tRNA-Asp [K14221]
AMJAP_t28: tRNA-Cys [K14222]
AMJAP_t55: tRNA-Gln [K14223]
AMJAP_t57: tRNA-Gln [K14223]
AMJAP_t59: tRNA-Gln [K14223]
AMJAP_t41: tRNA-Glu [K14224]
AMJAP_t43: tRNA-Glu [K14224]
AMJAP_t45: tRNA-Glu [K14224]
AMJAP_t27: tRNA-Gly [K14225]
AMJAP_t30: tRNA-Gly [K14225]
AMJAP_t42: tRNA-Gly [K14225]
AMJAP_t44: tRNA-Gly [K14225]
AMJAP_t68: tRNA-Gly [K14225]
AMJAP_t24: tRNA-His [K14226]
AMJAP_t26: tRNA-His [K14226]
AMJAP_t13: tRNA-Ile [K14227]
AMJAP_t50: tRNA-Ile [K14227]
AMJAP_t65: tRNA-Ile [K14227]
AMJAP_t25: tRNA-Leu [K14228]
AMJAP_t01: tRNA-Leu [K14228]
AMJAP_t02: tRNA-Leu [K14228]
AMJAP_t63: tRNA-Leu [K14228]
AMJAP_t60: tRNA-Leu [K14228]
AMJAP_t51: tRNA-Lys [K14229]
AMJAP_t52: tRNA-Lys [K14229]
AMJAP_t47: tRNA-Met [K14230]
AMJAP_t48: tRNA-Met [K14230]
AMJAP_t56: tRNA-Met [K14230]
AMJAP_t58: tRNA-Met [K14230]
AMJAP_t62: tRNA-Met [K14230]
AMJAP_t12: tRNA-Met [K14230]
AMJAP_t03: tRNA-Phe [K14231]
AMJAP_t71: tRNA-Phe [K14231]
AMJAP_t46: tRNA-Pro [K14232]
AMJAP_t16: tRNA-Pro [K14232]
AMJAP_t17: tRNA-Pro [K14232]
AMJAP_t18: tRNA-Pro [K14232]
AMJAP_t07: tRNA-Ser [K14233]
AMJAP_t40: tRNA-Ser [K14233]
AMJAP_t54: tRNA-Ser [K14233]
AMJAP_t06: tRNA-Thr [K14234]
AMJAP_t05: tRNA-Thr [K14234]
AMJAP_t70: tRNA-Thr [K14234]
AMJAP_t67: tRNA-Thr [K14234]
AMJAP_t66: tRNA-Trp [K14235]
AMJAP_t15: tRNA-Tyr [K14236]
AMJAP_t69: tRNA-Tyr [K14236]
AMJAP_t32: tRNA-Val [K14237]
AMJAP_t34: tRNA-Val [K14237]
AMJAP_t36: tRNA-Val [K14237]
AMJAP_t38: tRNA-Val [K14237]
